Organism: Teredinibacter turnerae T7901, genome GCF_000023025.1 (Gammaproteobacteria); 17 of 23 orthologous groups of one pathway present.

- AroG1, 3-deoxy-D-arabino-heptulosonate 7-phosphate (DAHP) synthase (COG0722; EC 2.5.1.54): TERTU_RS09455 (WP_015819174.1, 355 aa)
- AroB, 3-dehydroquinate synthetase (COG0337; EC 4.2.3.4): TERTU_RS15860 (WP_015817408.1, 361 aa), TERTU_RS16830 (WP_015817956.1, 405 aa)
- AroQ, 3-dehydroquinate dehydratase (COG0757; EC 4.2.1.10): TERTU_RS13645 (WP_015820301.1, 154 aa)
- AroE, Shikimate 5-dehydrogenase (COG0169; EC 1.1.1.25): TERTU_RS00180 (WP_015820324.1, 273 aa)
- AroK, Shikimate kinase (COG0703; EC 2.7.1.71): TERTU_RS15865 (WP_015817934.1, 169 aa), TERTU_RS16745 (WP_015820524.1, 171 aa)
- AroA, 5-enolpyruvylshikimate-3-phosphate synthase (COG0128; EC 2.5.1.19): TERTU_RS06130 (WP_015818798.1, 742 aa)
- AroC, Chorismate synthase (COG0082; EC 4.2.3.5): TERTU_RS11120 (WP_015820515.1, 362 aa)
- PheA, Chorismate mutase (COG1605; EC 5.4.99.5): TERTU_RS06125 (WP_015817137.1, 377 aa)
- PheA2, Prephenate dehydratase (COG0077; EC 4.2.1.51): TERTU_RS06125 (WP_015817137.1, 377 aa)
- TyrA, Prephenate dehydrogenase (COG0287; EC 1.3.1.12): TERTU_RS06130 (WP_015818798.1, 742 aa)
- TrpE, Anthranilate/para-aminobenzoate synthases component I (COG0147): TERTU_RS13165 (WP_015820714.1, 697 aa), TERTU_RS13865 (WP_015816820.1, 492 aa)
- PabA, Anthranilate/para-aminobenzoate synthase component II (glutamine amidotransferase) (COG0512): TERTU_RS13165 (WP_015820714.1, 697 aa), TERTU_RS13840 (WP_015819494.1, 194 aa)
- TrpD, Anthranilate phosphoribosyltransferase glycosyltransferase domain (COG0547; EC 2.4.2.18): TERTU_RS13835 (WP_015818364.1, 341 aa)
- TrpF, Phosphoribosylanthranilate isomerase (COG0135; EC 5.3.1.24): TERTU_RS11065 (WP_015820480.1, 208 aa)
- TrpC, Indole-3-glycerol phosphate synthase (COG0134; EC 4.1.1.48): TERTU_RS13830 (WP_015817905.1, 270 aa)
- TrpA, Tryptophan synthase alpha chain (COG0159; EC 4.2.1.20): TERTU_RS11055 (WP_015817683.1, 271 aa), TERTU_RS12445 (WP_015820874.1, 254 aa)
- TrpB, Tryptophan synthase beta chain (COG0133; EC 4.2.1.20): TERTU_RS11060 (WP_015819964.1, 404 aa), TERTU_RS12440 (WP_012779310.1, 430 aa)
Not found in this genome: AroGA (COG2876), AroG2 (COG3200), AroD (COG0710), AroK2 (COG1685), AroH (COG4401), TrpB2 (COG1350)

Pathway or system: Aromatic amino acid biosynthesis.
